# Vesicle trafficking > endocytic trafficking > ESCRT-mediated sorting > ESCRT-III complex > regulatory component PROS

Organism: Chenopodium quinoa
Source: MapMan bin assignment (PLAZA 5.0)

Genes assigned to this bin (2):
- AUR62014985
- AUR62029135

Identifier: 22.4.1.3.8
Parent bin: Vesicle trafficking > endocytic trafficking > ESCRT-mediated sorting > ESCRT-III complex
